ethanol degradation IV in Chondrus crispus
Subsystem of ccrgem Chondrus 1.3, a genome-scale metabolic model of Chondrus crispus. It holds 3 reactions and 6 genes.

- hydrogen peroxide + ethanol => 2 H2O + acetaldehyde in the cytosol. RXN66-1, encoded by (CHC_T00007915001_1) or (CHC_T00005477001_1).
- H2O + NAD+ + acetaldehyde => NADH + acetate + 2 H+ in the cytosol. aldehyde dehydrogenase, (NAD) activity, encoded by (CHC_T00008341001_1) or (CHC_T00008341001).
- ATP + CoA + acetate => acetyl-CoA + AMP + diphosphate in the cytosol. acetyl-CoA synthetase, encoded by (CHC_T00008320001_1) or (CHC_T00008320001).